A KEGG organism pathway
Organism: Desulforhopalus glucosivorans 52FAK
Projected from a reference pathway through KEGG orthologs, so not all of it need apply to this organism.
Only part of this genome's gene assignments is listed here.

Reactions
* Urocanate => 4-Imidazolone-5-propanoate. 4-Imidazolone-5-propanoate <=> Urocanate + H2O (R02914, EC 4.2.1.49). Catalysed by urocanate hydratase: hutU (LA52FAK_44430).
* L-Glutamate + L-Cysteine => gamma-L-Glutamyl-L-cysteine. ATP + L-Glutamate + L-Cysteine <=> ADP + Orthophosphate + gamma-L-Glutamyl-L-cysteine (R00894, EC 6.3.2.2). Catalysed by glutamate---cysteine ligase: gshA (LA52FAK_14470).

Name of this pathway: Histidine metabolism - Desulforhopalus glucosivorans 52FAK
KEGG pathway dgl00340
Class: Metabolism > Amino acid metabolism
